A pathway in Pan troglodytes.

Interactions:
- Ca²⁺ is linked to Ca²⁺
- Ca²⁺ -> PRKCA
- Ca²⁺ -> CALM1 (CALM3)
- PRKCA is linked to PRKCA [vesicle]
- PRKCA [vesicle] -> CREB1 [vesicle]
- CREB1 [vesicle] drives transcription or translation of (BDNF, NCAM1, PRL, BCL2, NGF, CCND2)
- (BDNF, NCAM1, PRL, BCL2, NGF, CCND2) -> Adult hippocampal neurogenesis
- (BDNF, NCAM1, PRL, BCL2, NGF, CCND2) -> Memory cognition(spatial memory, recognition memory, fear memory, pattern discrimination)
- CALM1 (CALM3) -> (CAMKK1, CAMKK2)
- CALM1 (CALM3) -> (CAMK2A, CAMK2B)
- (CAMKK1, CAMKK2) -> CAMK4
- CAMK4 -> HNRNPL
- CAMK4 -> CAMK4 [vesicle]
- HNRNPL -> PPARGC1A
- PPARGC1A -> Regulation of calcium homeostasis in neuronal cells. Influences brain development
- CAMK4 [vesicle] -> CREB1 [vesicle]
- (CAMK2A, CAMK2B) => Regulation of multiple postsynaptic and presynaptic proteins through phosphorylation (e.g. neurotransmitter synthesis, cytoskeletal regulation, calcium channel regulation)
- Thyroxine (T4) -> Thyroxine (T4)
- Thyroxine (T4) => Triiodothyronine (T3) (catalysed by DIO2)
- Triiodothyronine (T3) -> NRXN1:NRXN2:NRXN3 complex
- Triiodothyronine (T3) -> SYT2
- Triiodothyronine (T3) -> SYT12
- Triiodothyronine (T3) -> (CAMKK1, CAMKK2)
- NRXN1:NRXN2:NRXN3 complex -> Ca²⁺ dependent synaptic remodeling
- SYT2 -> Ca²⁺ dependent synaptic remodeling
- SYT12 -> Ca²⁺ dependent synaptic remodeling
- Cytokines Growth factors -> MAPK14
- Cytokines Growth factors -> MAPK1
- MAPK14 -> RPS6KA5 [vesicle]
- RPS6KA5 [vesicle] -> CREB1 [vesicle]
- MAPK1 -> RPS6KA1
- RPS6KA1 -> RPS6KA1 [vesicle]
- RPS6KA1 [vesicle] -> CREB1 [vesicle]
- TrkB -> MAPK1
- ATP -> cAMP
- cAMP -> PRKCA

Also drawn, without a connecting line: DRD1; AMPA; NMDA; Voltage-gated Ca²⁺ channel; K⁺; Na⁺; Ca²⁺

Genes and proteins (27): DRD1, PRKCA, CREB1, CALM3, CAMK2A, CAMK2B, CAMKK1, CAMKK2, CAMK4, MAPK14, MAPK1, RPS6KA1, RPS6KA5, DIO2, NRXN1, NRXN2, NRXN3, SYT2, SYT12, BDNF, NCAM1, PRL, BCL2, NGF, CCND2, HNRNPL, PPARGC1A

Metabolites: ATP, Ca²⁺, Thyroxine (T4), cAMP, Na⁺, K⁺, Triiodothyronine (T3)

Pathway name: Hippocampal synaptogenesis and neurogenesis
Pan troglodytes pathway, WikiPathways WP5231
This pathway was inferred from Homo sapiens pathway WP5231.gpml (WP5231_r140112) with a 90.0% conversion rate.
Classified as: signaling pathway; hippocampal neuron; signaling pathway pertinent to development; regulatory pathway; synaptic differentiation pathway

Cognitive function and the consolidation of memory through hippocampal synaptogenesis and neurogenesis and the role of thyroxine.

Diagram labels: CaMKK; CaMKII; Ca²⁺ dependent expression of neurogenic genes; Hippocampal neuron
Literature for components:
- NRXN1: PMID 34082683
- NRXN2: PMID 34082683
- NRXN3: PMID 34082683
- SYT2: PMID 34082683
- SYT12: PMID 34082683
- HNRNPL: PMID 27939430
- PPARGC1A: PMID 27939430
References:
- Ortega-Martínez S (2015) A new perspective on the role of the CREB family of transcription factors in memory consolidation via adult hippocampal neurogenesis. Front Mol Neurosci. PMID 26379491
- Krebs J (2017) Implications of the thyroid hormone on neuronal development with special emphasis on the calmodulin-kinase IV pathway. Biochim Biophys Acta Mol Cell Res. PMID 27939430
- Krebs J (2021) The Influence of Thyroid Hormone on Ca2+Signaling Pathways During Embryonal Development. Curr Top Med Chem. PMID 34082683